Organism: Pseudarthrobacter psychrotolerans. Proteins placed by automatic annotation (unreviewed entries).

Sub-pathway: 7,8-dihydroneopterin triphosphate from GTP
Step 1 of 1: GTP cyclohydrolase I (EC 3.5.4.16). Genes: folE (GU243_17595, A0A6P1NSB0)
  GTP + H2O = 7,8-dihydroneopterin 3'-triphosphate + formate + H(+) [RHEA:17473]

Pathway: 7,8-dihydroneopterin triphosphate biosynthesis (cofactor biosynthesis) in Pseudarthrobacter psychrotolerans.
